# Riboflavin metabolism - Jeotgalibaca dankookensis
KEGG pathway jda00740
Organism: Jeotgalibaca dankookensis (Prokaryotes > Bacteria > Bacilli > Jeotgalibaca)
Genes are placed on KEGG's reference pathway by orthology. The organism may not use every step.
Class: Metabolism > Metabolism of cofactors and vitamins

## Reactions
* 5-Amino-6-(5'-phospho-D-ribitylamino)uracil => 5-Amino-6-(1-D-ribitylamino)uracil. 5-Amino-6-(5'-phospho-D-ribitylamino)uracil + H2O <=> 5-Amino-6-(1-D-ribitylamino)uracil + Orthophosphate (R07280, EC 3.1.3.104). Catalysed by FMN hydrolase / 5-amino-6-(5-phospho-D-ribitylamino)uracil phosphatase: ybjI (BW727_101318).
* Riboflavin => FMN. ATP + Riboflavin <=> ADP + FMN (R00549, EC 2.7.1.26). Catalysed by riboflavin kinase / FMN adenylyltransferase: ribF (BW727_100684).
* FMN => FAD. ATP + FMN <=> Diphosphate + FAD (R00161, EC 2.7.7.2). Catalysed by riboflavin kinase / FMN adenylyltransferase: ribF.
* FMN => Riboflavin. FMN + H2O <=> Riboflavin + Orthophosphate (R00548, EC 3.1.3.102). Catalysed by FMN hydrolase / 5-amino-6-(5-phospho-D-ribitylamino)uracil phosphatase: ybjI.
* Dimethylallyl diphosphate => Dimethylallyl phosphate. Dimethylallyl diphosphate + H2O <=> Dimethylallyl phosphate + Orthophosphate (R12896, EC 3.6.1.-). Catalysed by ADP-ribose diphosphatase: nudF (BW727_100457).
